Organism: Mus musculus (translated from human by orthology)

Regulation collected from pathway and interaction resources:
- Ggcx (Vitamin K-dependent gamma-carboxylase) activates [this gene product] [HPRD, SIGNOR; PMID 10393081, 31226734]
- Ctsb (Cathepsin B) inhibits [this gene product] [HPRD, HPRD-phos, SIGNOR; PMID 9076588]
- Ctsd (Cathepsin D) inhibits [this gene product] [HPRD, HPRD-phos, SIGNOR; PMID 9076588]
- Ctsh (Pro-cathepsin H) inhibits [this gene product] [HPRD, HPRD-phos, SIGNOR; PMID 9076588]
- Ctss (Cathepsin S) inhibits [this gene product] [HPRD, HPRD-phos, SIGNOR; PMID 9076588]
- Signalling regulators without a cited paper, each activates [this gene product]: Atf4, Fgf2, Fgfr1, Fgfr2, Fgfr3, Fgfr4, Fosl2, Hes1, Rb1, Runx2, Tbp [Wang]
- Signalling regulators without a cited paper, each inhibits [this gene product]: Nr3c1 [Wang]
- Runx2 (Runt-related transcription factor 2) induces transcription of [this gene product] [ExTRI, NTNU.Curated, SIGNOR, TFactS, DoRothEA confidence D; PMID 10088730, 10440929, 10660618, 10759426, 11331591, 11668178, 11681994, 11882458, 11893738, 12110689, 12151083, 12270142, 12403780, 12529404, 12551949, 12697832, 12704187, 12933820, 12952188, 15131132, 15225783, 15292260, 15456860, 15456894, 15713650, 16000305, 16267835, 16613847, 16720721, 16772287, 17117476, 17352650, 17439944, 17707335, 18171674, 18287524, 18321663, 18821584, 19051235, 19324883, 19339281, 19419310, 19594294, 20116374, 20578243, 21147283, 21308732, 21471200, 22493443, 23326237, 24389415, 9182762, 9804819, 9812998]
- Vdr (Vitamin D3 receptor) induces transcription of [this gene product] [ExTRI, GEREDB, NTNU.Curated, TFactS, TRRUST, DoRothEA confidence A; PMID 10677586, 11278818, 11891855, 12697832, 1353882, 15225783, 15299011, 15456860, 1664043, 17218095, 17786964, 20227497, 2175914, 21964930, 22405968, 7705332, 7981122, 8014199, 8076631, 8119880, 8382695, 8920918, 8990171, 9257196]
- Atf4 (Cyclic AMP-dependent transcription factor ATF-4) induces transcription of [this gene product] [ExTRI, NTNU.Curated, TRRUST, DoRothEA confidence D; PMID 15377660, 15911876, 16000305, 18171674, 18187540, 18460422, 19016261, 19232401, 19726676, 21866569, 23463631, 24375853]
- Msx2 (Homeobox protein MSX-2) represses transcription of [this gene product] [ExTRI, NTNU.Curated, TRRUST, DoRothEA confidence D; PMID 10569470, 12145306, 15131132, 15456894, 7877617, 9256341, 9265625, 9368026, 9819228]
- Sp7 (Transcription factor Sp7) induces transcription of [this gene product] [ExTRI, GEREDB, NTNU.Curated, SIGNOR; PMID 11792318, 17206379, 18703512, 21597276, 21820092, 22110141, 22396760, 22807088, 24025680]
- Cebpb (CCAAT/enhancer-binding protein beta) induces transcription of [this gene product] [ExTRI, NTNU.Curated; PMID 11668178, 15713650, 16720721, 16772287, 18843047]
- Dlx5 (Homeobox protein DLX-5) induces transcription of [this gene product] [ExTRI, NTNU.Curated; PMID 10788516, 15456894, 23379639, 9328350, 9819228]
- Fos (Protein c-Fos) represses transcription of [this gene product] [ExTRI, GEREDB, NTNU.Curated; PMID 10804019, 1749528, 2124710, 8828501, 9610372]
- Nr3c1 (Glucocorticoid receptor) represses transcription of [this gene product] [DoRothEA-A, ExTRI, HTRI, HTRIdb, NTNU.Curated, TRRUST, DoRothEA confidence A; PMID 2038339, 8213259, 8218210, 9303434, 9388207]
- Tp53 (Cellular tumor antigen p53) induces transcription of [this gene product] [ExTRI, GEREDB, TRRUST, DoRothEA confidence D; PMID 10953326, 21964930, 22405968, 8280378, 9436028]
- Jun (Transcription factor Jun) induces transcription of [this gene product] [ExTRI, NTNU.Curated; PMID 15831452, 17308994, 2124710, 9257196]
- Lef1 (Lymphoid enhancer-binding factor 1) represses transcription of [this gene product] [ExTRI, GEREDB, NTNU.Curated, Pavlidis2021; PMID 12551949, 16267835, 19650108, 21270130]
- Hnf4a (Hepatocyte nuclear factor 4-alpha) induces transcription of [this gene product] [ExTRI, NTNU.Curated; PMID 19463978, 24291646, 8055923]
- Nr0b2 (Nuclear receptor subfamily 0 group B member 2) represses transcription of [this gene product] [ExTRI, NTNU.Curated; PMID 19594294, 21147283, 24389415]
- Cebpd (CCAAT/enhancer-binding protein delta) induces transcription of [this gene product] [ExTRI, GEREDB, NTNU.Curated; PMID 11668178, 16720721]
- Esrra (Steroid hormone receptor ERR1) induces transcription of [this gene product] [ExTRI, NTNU.Curated; PMID 20417614, 23788330]
- Hdac3 (Histone deacetylase 3) represses transcription of [this gene product] [NTNU.Curated; PMID 15292260, 18321663]
- Id1 (DNA-binding protein inhibitor ID-1) represses transcription of [this gene product] [ExTRI, NTNU.Curated; PMID 18287524, 8045940]
- Nr4a2 (Nuclear receptor subfamily 4 group A member 2) induces transcription of [this gene product] [ExTRI, NTNU.Curated, TFactS; PMID 16741951, 16765661]
- Rxra (Retinoic acid receptor RXR-alpha) induces transcription of [this gene product] [ExTRI, NTNU.Curated; PMID 10677586, 7705332]
- Smad3 (SMAD family member 3) induces transcription of [this gene product] [DoRothEA-A, ExTRI, HTRI, HTRIdb, NTNU.Curated, TFactS, TRRUST, DoRothEA confidence A; PMID 11278818, 11331591]
- Srebf1 (Sterol regulatory element-binding protein 1) induces transcription of [this gene product] [ExTRI, NTNU.Curated; PMID 9121491, 9138075]
- Usf1 (Upstream stimulatory factor 1) induces transcription of [this gene product] [ExTRI, NTNU.Curated; PMID 7744068, 8055923]
- Yy1 (Transcriptional repressor protein YY1) represses transcription of [this gene product] [ExTRI, GEREDB, NTNU.Curated; PMID 10804019, 8990171]
- Atf6 (Cyclic AMP-dependent transcription factor ATF-6 alpha) induces transcription of [this gene product] [ExTRI, TRRUST, DoRothEA confidence D; PMID 22102412]
- Ctnnb1 (Catenin beta-1) represses transcription of [this gene product] [NTNU.Curated; PMID 12551949]
- Dlx3 (Homeobox protein DLX-3) induces transcription of [this gene product] [ExTRI, NTNU.Curated; PMID 15456894]
- Esrrg (Estrogen-related receptor gamma) represses transcription of [this gene product] [ExTRI, GEREDB, NTNU.Curated; PMID 19324883]
- Ets2 (Protein C-ets-2) induces transcription of [this gene product] [SIGNOR; PMID 11175361]
- Fosb (Protein FosB) induces transcription of [this gene product] [ExTRI, NTNU.Curated; PMID 8612540]
- Fosl2 (Fos-related antigen 2) induces transcription of [this gene product] [NTNU.Curated; PMID 8612540]
- Foxo1 (Forkhead box protein O1) represses transcription of [this gene product] [ExTRI, NTNU.Curated; PMID 21471200]
- Gli2 (Transcription activator GLI2) induces transcription of [this gene product] [ExTRI, GEREDB, NTNU.Curated; PMID 17442891]
- Gtf2f1 (General transcription factor IIF subunit 1) induces transcription of [this gene product] [TRRUST; PMID 9265625]
- Id2 (DNA-binding protein inhibitor ID-2) represses transcription of [this gene product] [ExTRI, GEREDB, NTNU.Curated; PMID 18287524]
- Id3 (DNA-binding protein inhibitor ID-3) represses transcription of [this gene product] [ExTRI, NTNU.Curated; PMID 18287524]
- Junb (Transcription factor JunB) induces transcription of [this gene product] [ExTRI, NTNU.Curated; PMID 17308994]
- Jund (Transcription factor JunD) induces transcription of [this gene product] [ExTRI, HOCOMOCO, KEGG, NTNU.Curated, DoRothEA confidence C; PMID 17308994]
- Mef2c induces transcription of [this gene product] [Pavlidis2021; PMID 21652706]
- Msx1 (Homeobox protein MSX-1) induces transcription of [this gene product] [ExTRI, NTNU.Curated; PMID 7809141]
- Nfe2l2 (Nuclear factor erythroid 2-related factor 2) represses transcription of [this gene product] [ExTRI, NTNU.Curated; PMID 16613847]
- Notch1 (Neurogenic locus notch homolog protein 1) represses transcription of [this gene product] [Pavlidis2021; PMID 16869730]
- Nr2f2 (COUP transcription factor 2) represses transcription of [this gene product] [ExTRI, NTNU.Curated, TFe, DoRothEA confidence A; PMID 22493443]
- Pax5 (Paired box protein Pax-5) induces transcription of [this gene product] [ExTRI, NTNU.Curated; PMID 22807088]
- Pbx1 (Pre-B-cell leukemia transcription factor 1) represses transcription of [this gene product] [ExTRI, Pavlidis2021; PMID 21597276]
- Rarg (Retinoic acid receptor gamma) induces transcription of [this gene product] [GEREDB, TRRUST, DoRothEA confidence D; PMID 9113387]
- Smad4 (SMAD family member 4) induces transcription of [this gene product] [DoRothEA-A, HTRI, HTRIdb, TFactS, TRRUST, DoRothEA confidence A; PMID 11278818]
- Tfap4 induces transcription of [this gene product] [NTNU.Curated; PMID 23752226]
- Trps1 induces transcription of [this gene product] [ExTRI, NTNU.Curated; PMID 19759027]
- Twist1 (Twist-related protein 1) induces transcription of [this gene product] [ExTRI, NTNU.Curated; PMID 11342579]
- Zeb1 (Zinc finger E-box-binding homeobox 1) represses transcription of [this gene product] [ExTRI, GEREDB, NTNU.Curated; PMID 12193549]

Target: Bglap
Identifier: P86546
Protein name: Osteocalcin